One subsystem of AGORA2 Enterococcus gallinarum ERR2221362, a genome-scale metabolic model of Enterococcus gallinarum ERR2221362, version 2.01: 3 reactions and 4 genes.

- 2 H+ + 2 superoxide => Hydrogen peroxide + O2 in the cytosol. Superoxide Dismutase (EC 1.15.1.1), encoded by ERR2221362.contigs.RAST.CDS.2187. KEGG R00275; MetaNetX MNXR104498.
- Hydrogen peroxide + Reduced thioredoxin => 2 H2O + Oxidized thioredoxin in the cytosol. hydrogen peroxide reductase (thioredoxin) (EC 1.11.1.7), encoded by ERR2221362.contigs.RAST.CDS.574 or ERR2221362.contigs.RAST.CDS.534. MetaNetX MNXR84323.
- 2 Hydrogen peroxide => 2 H2O + O2 in the cytosol. Hydrogen-Peroxide:Hydrogen-Peroxide Oxidoreductase Ec:1.11.1.6, encoded by ERR2221362.contigs.RAST.CDS.1063. MetaNetX MNXR1045.

Genes: ERR2221362.contigs.RAST.CDS.2187, ERR2221362.contigs.RAST.CDS.574, ERR2221362.contigs.RAST.CDS.534, ERR2221362.contigs.RAST.CDS.1063

Subsystem: ROS detoxification